Roseitalea-porphyridii (paromita98/RECONSTRUCTION-OF-GENOME-SCALE-METABOLIC-MODEL): ribose phosphorylation
Organism: Roseitalea porphyridii
3 reactions.

1. ATP:D-ribose 5-phosphotransferase (rxn00772_c0), EC 2.7.1.15
   ATP + D-Ribose → H+ + ADP + ribose-5-phosphate  (cytosol)

2. Deoxyribokinase (rxn01987_c0), EC 2.7.1.15
   ATP + Thyminose → H+ + ADP + deoxyribose-5-phosphate  (cytosol)

3. D-ribose pyranase (rxn11775_c0), EC 5.4.99.62
   Ribose ⇌ beta-D-Ribofuranose  (cytosol)